# Polycomb repressive complex - Sphaerodactylus townsendi (Townsend's least gecko)
KEGG pathway stow03083
Organism: Sphaerodactylus townsendi (Townsend's least gecko) (Eukaryotes > Animals > Reptiles > Squamata)
Genes are placed on KEGG's reference pathway by orthology. The organism may not use every step.
Class: Genetic Information Processing > Chromosome

Genes
* SKP1 (125428417): S-phase kinase-associated protein 1 [K03094]
* 125425515: casein kinase II subunit beta isoform X1 [K03115]
* 125425598: casein kinase II subunit beta [K03115]
* MAX (125426491): protein max isoform X1 [K04453]
* CREBBP (125430709): CREB-binding protein isoform X1 [K04498; EC 2.3.1.48]
* EP300 (125435348): LOW QUALITY PROTEIN: histone acetyltransferase p300 [K04498; EC 2.3.1.48]
* TFDP1 (125431128): transcription factor Dp-1 isoform X1 [K04683]
* HDAC2 (125430535): histone deacetylase 2 [K06067; EC 3.5.1.98]
* HDAC1 (125434933): histone deacetylase 1 isoform X1 [K06067; EC 3.5.1.98]
* UBE2D1 (125437723): ubiquitin-conjugating enzyme E2 D1 [K06689; EC 2.3.2.23]
* UBE2D3 (125439836): ubiquitin-conjugating enzyme E2 D3 isoform X1 [K06689; EC 2.3.2.23]
* UBE2D2 (125443495): ubiquitin-conjugating enzyme E2 D2 isoform X1 [K06689; EC 2.3.2.23]
* BAP1 (125428092): ubiquitin carboxyl-terminal hydrolase BAP1 [K08588; EC 3.4.19.12]
* YY1 (125426727): LOW QUALITY PROTEIN: transcriptional repressor protein YY1 [K09201]
* E2F6 (125433805): transcription factor E2F6 isoform X1 [K09390]
* FOXK1 (125424887): forkhead box protein K1 [K09404]
* FOXK2 (125429006): forkhead box protein K2 isoform X1 [K09404]
* OGT (125443001): UDP-N-acetylglucosamine--peptide N-acetylglucosaminyltransferase 110 kDa subunit isoform X1 [K09667; EC 2.4.1.255]
* KDM2A (125425844): lysine-specific demethylase 2A isoform X1 [K10276; EC 1.14.11.27]
* KDM2B (125442945): lysine-specific demethylase 2B isoform X1 [K10276; EC 1.14.11.27]
* RNF2 (125425042): E3 ubiquitin-protein ligase RING2 [K10695; EC 2.3.2.27]
* RING1 (125428799): E3 ubiquitin-protein ligase RING1 [K10695; EC 2.3.2.27]
* RBBP4 (125435018): histone-binding protein RBBP4 isoform X1 [K10752]
* EZH2 (125441240): LOW QUALITY PROTEIN: histone-lysine N-methyltransferase EZH2 [K11430; EC 2.1.1.356]
* CBX2 (125429295): chromobox protein homolog 2 [K11451]
* CBX4 (125428316): E3 SUMO-protein ligase CBX4 [K11452; EC 2.3.2.-]
* CBX6 (125434677): chromobox protein homolog 6 [K11453]
* CBX7 (125434187): chromobox protein homolog 7 isoform X1 [K11454]
* CBX8 (125428317): chromobox protein homolog 8 [K11455]
* PHC1 (125437300): polyhomeotic-like protein 1 isoform X1 [K11456]
* PHC2 (125445773): polyhomeotic-like protein 2 [K11457]
* PHC3 (125438006): polyhomeotic-like protein 3 isoform X1 [K11458]
* BMI1 (125440851): polycomb complex protein BMI-1 isoform X1 [K11459]
* SCMH1 (125434892): polycomb protein SCMH1 isoform X1 [K11461]
* EED (125430908): polycomb protein EED [K11462]
* SUZ12 (125428030): polycomb protein SUZ12 [K11463]
* SCML2 (125432142): sex comb on midleg-like protein 2 isoform X1 [K11465]
* 125429569: transcription initiation factor TFIID subunit 4-like [K11467]
* YAF2 (125434497): YY1-associated factor 2 [K11468]
* RYBP (125429280): RING1 and YY1-binding protein isoform X1 [K11469]
* PCGF6 (125438288): polycomb group RING finger protein 6 [K11470]
* ASXL3 (125438880): putative Polycomb group protein ASXL3 isoform X1 [K11471]
* ASXL2 (125443902): putative Polycomb group protein ASXL2 isoform X1 [K11471]
* JARID2 (125438912): protein Jumonji [K11478]
* AURKB (125445323): aurora kinase B [K11479; EC 2.7.11.1]
* MTF2 (125432644): metal-response element-binding transcription factor 2 isoform X1 [K11485]
* PHF19 (125441944): PHD finger protein 19 isoform X1 [K11486]
* PCGF1 (125440048): polycomb group RING finger protein 1 [K11487]
* PCGF3 (125436514): polycomb group RING finger protein 3 isoform X1 [K11488]
* PCGF5 (125437618): polycomb group RING finger protein 5 isoform X1 [K11489]
* DCAF7 (125444829): DDB1- and CUL4-associated factor 7 [K11805]
* USP7 (125430767): ubiquitin carboxyl-terminal hydrolase 7 [K11838; EC 3.4.19.12]
* USP16 (125430851): ubiquitin carboxyl-terminal hydrolase 16 isoform X1 [K11844; EC 3.4.19.12]
* USP45 (125437791): ubiquitin carboxyl-terminal hydrolase 45 [K11844; EC 3.4.19.12]
* TEX10 (125440685): LOW QUALITY PROTEIN: testis-expressed protein 10 [K14827]
* WDR5 (125441575): WD repeat-containing protein 5 [K14963]
* AEBP2 (125434354): zinc finger protein AEBP2 isoform X1 [K17452]
* AUTS2 (125445724): autism susceptibility gene 2 protein isoform X1 [K23214]
* BCOR (125430792): BCL-6 corepressor isoform X1 [K23215]
* MBD5 (125426026): methyl-CpG-binding domain protein 5 isoform X1 [K23219]
* MGA (125426148): MAX gene-associated protein isoform X1 [K23399]
* 125427285: MAX gene-associated protein-like isoform X1 [K23399]
* BCORL1 (125442827): BCL-6 corepressor-like protein 1 isoform X1 [K26199]
* FBRS (125444791): LOW QUALITY PROTEIN: probable fibrosin-1 [K26253]
* FBRSL1 (125442765): fibrosin-1-like protein isoform X1 [K26254]
* EPOP (125444648): elongin BC and Polycomb repressive complex 2-associated protein [K26259]
* LCOR (125437550): ligand-dependent corepressor [K26260]
* 125438455: uncharacterized protein LOC125438455 [K26260]
* SFMBT1 (125428298): scm-like with four MBT domains protein 1 [K26269]
* MBD6 (125430010): methyl-CpG-binding domain protein 6 [K26585]
